AGORA2 Alkaliphilus transvaalensis ATCC 700919: Glyoxylate and dicarboxylate metabolism
Organism: Alkaliphilus transvaalensis ATCC 700919
3 reactions and 6 genes.

- Formate + NAD+ => CO2 + NADH in the cytosol. Formate Dehydrogenase (EC 1.2.1.2), encoded by T335_RS0107005 or (T335_RS0108715 or T335_RS0105820).
- 2-phosphonatoglycolate(3-) + H2O => glycolate + phosphate in the cytosol. Phosphoglycolate Phosphatase (EC 3.1.3.18), encoded by T335_RS0116040.
- L-tartrate => H2O + Oxaloacetate in the cytosol. L(+)-tartrate dehydratase (EC 4.2.1.32), encoded by T335_RS0107425 or T335_RS0107420.